# Glutathione metabolism - Natronococcus occultus
KEGG pathway nou00480
Organism: Natronococcus occultus (Prokaryotes > Archaea > Methanobacteriota > Natronococcus)
Genes are placed on KEGG's reference pathway by orthology. The organism may not use every step.
Class: Metabolism > Metabolism of other amino acids

Reactions:
L-Glutamate => gamma-L-Glutamyl-L-cysteine. ATP + L-Glutamate + L-Cysteine <=> ADP + Orthophosphate + gamma-L-Glutamyl-L-cysteine (R00894, EC 6.3.2.2). Catalysed by glutamate---cysteine ligase / carboxylate-amine ligase: Natoc_3763.
Glutathione => Cys-Gly + L-Glutamate. Glutathione + H2O <=> Cys-Gly + L-Glutamate (R00494, EC 3.4.19.13). Catalysed by gamma-glutamyltranspeptidase / glutathione hydrolase: Natoc_0701, Natoc_1675, Natoc_2939, Natoc_3812.
Glutathione + L-Amino acid => (5-L-Glutamyl)-L-amino acid + Cys-Gly. Glutathione + L-Amino acid <=> Cys-Gly + (5-L-Glutamyl)-L-amino acid (R01262, EC 2.3.2.2). Catalysed by gamma-glutamyltranspeptidase / glutathione hydrolase: Natoc_0701, Natoc_1675, Natoc_2939, Natoc_3812.
R-S-Glutathione => R-S-Cysteinylglycine + L-Glutamate. R-S-Glutathione + H2O <=> R-S-Cysteinylglycine + L-Glutamate (R03916, EC 2.3.2.2). Catalysed by gamma-glutamyltranspeptidase / glutathione hydrolase: Natoc_0701, Natoc_1675, Natoc_2939, Natoc_3812.
NADP+ => NADPH. Isocitrate + NADP+ <=> 2-Oxoglutarate + CO2 + NADPH + H+ (R00267, EC 1.1.1.42). Catalysed by isocitrate dehydrogenase: Natoc_0383.
NADP+ => NADPH. 6-Phospho-D-gluconate + NADP+ <=> D-Ribulose 5-phosphate + CO2 + NADPH + H+ (R01528, EC 1.1.1.44). Catalysed by 6-phosphogluconate dehydrogenase: Natoc_2301.
Bis-gamma-glutamylcystine => gamma-L-Glutamyl-L-cysteine. 2 gamma-L-Glutamyl-L-cysteine + NADP+ <=> Bis-gamma-glutamylcystine + NADPH + H+ (R02742, EC 1.8.1.13). Catalysed by bis-gamma-glutamylcystine reductase: Natoc_2182.
